Adenosylcobalamin biosynthesis in Seleniivibrio woodruffii

Class: Cofactor biosynthesis. Proteins placed by automatic annotation (unreviewed entries).

Sub-pathway: cob(II)yrinate a,c-diamide from sirohydrochlorin (anaerobic route)
Step 6 of 10: cobalt-precorrin-5B (C(1))-methyltransferase (EC 2.1.1.195). Genes: cbiD (C8D98_1116, A0A4R1KEM1)
  Co-precorrin-5B + S-adenosyl-L-methionine = Co-precorrin-6A + S-adenosyl-L-homocysteine [RHEA:26285]
Step 10 of 10: cobyrinate a,c-diamide synthase (glutamine-hydrolyzing) (EC 6.3.5.11). Genes: cbiA (C8D98_1923, A0A4V2PS25)
  cob(II)yrinate + 2 L-glutamine + 2 ATP + 2 H2O = cob(II)yrinate a,c diamide + 2 L-glutamate + 2 ADP + 2 phosphate + 2 H(+) [RHEA:26289]

Sub-pathway: adenosylcobalamin from cob(II)yrinate a,c-diamide
Step 2 of 7: corrinoid adenosyltransferase (EC 2.5.1.17). Genes: C8D98_1854 (A0A4R1KAN7)
  2 cob(II)alamin + reduced [electron-transfer flavoprotein] + 2 ATP = 2 adenosylcob(III)alamin + 2 triphosphate + oxidized [electron-transfer flavoprotein] + 3 H(+) [RHEA:28671]
  2 cob(II)yrinate a,c diamide + reduced [electron-transfer flavoprotein] + 2 ATP = 2 adenosylcob(III)yrinate a,c-diamide + 2 triphosphate + oxidized [electron-transfer flavoprotein] + 3 H(+) [RHEA:11528]
Step 5 of 7: adenosylcobinamide-phosphate guanylyltransferase (EC 2.7.7.62); adenosylcobinamide kinase (EC 2.7.1.156). Genes: C8D98_1925 (A0A4R1KAV2)
  adenosylcob(III)inamide phosphate + GTP + H(+) = adenosylcob(III)inamide-GDP + diphosphate [RHEA:22712]
  adenosylcob(III)inamide + GTP = adenosylcob(III)inamide phosphate + GDP + H(+) [RHEA:15765]
  adenosylcob(III)inamide + ATP = adenosylcob(III)inamide phosphate + ADP + H(+) [RHEA:15769]
Step 7 of 7: adenosylcobinamide-GDP ribazoletransferase (EC 2.7.8.26). Genes: cobS (C8D98_1927, A0A4R1K9K8)
  alpha-ribazole 5'-phosphate + adenosylcob(III)inamide-GDP = adenosylcob(III)alamin 5'-phosphate + GMP + H(+) [RHEA:23560]
  alpha-ribazole + adenosylcob(III)inamide-GDP = adenosylcob(III)alamin + GMP + H(+) [RHEA:16049]

Not placed at a step:
Other members. Genes: cobD (C8D98_1930, A0A4R1K9H1), C8D98_1922 (A0A4R1KAH5), cobQ (C8D98_1929, A0A4R1KAI3), C8D98_1921 (A0A4R1KCX6), C8D98_1115 (A0A4R1KDB6), C8D98_1114 (A0A4R1KDB7), C8D98_1111 (A0A4R1KDD7), C8D98_1112 (A0A4R1KEY8)
